One subsystem of EMBL GEMs Lactobacillus nasuensis JCM 17158, a genome-scale metabolic model of Lactobacillus nasuensis JCM 17158: 28 reactions and 9 genes.
The model file names no subsystems; reactions are grouped by the subsystem or pathway that their identifiers have in BiGG, VMH, KEGG or MetaCyc, so a group may be only a fragment of its pathway.

- H+ [cytosol] + 2 Chloride [periplasm] => 2 Chloride [cytosol] + H+ [periplasm]. Chloride transport out via proton antiport (2:1) (periplasm), encoded by WP_056951040.1.
- 4 Cu+ + 4 H+ + O2 => 4 Cu2+ + 2 H2O in the periplasm. Cuprous Oxidase (Cu+1) (EC 1.16.3), encoded by WP_054722441.1.
- Cu2+ [periplasm] => Cu2+ [cytosol]. Copper transport in via permease (no H+), no gene assigned.
- ATP [cytosol] + Cu2+ [cytosol] + H2O [cytosol] => ADP [cytosol] + H+ [cytosol] + Phosphate [cytosol] + Cu2+ [periplasm]. Copper (Cu+2) ABC transporter (periplasm) (EC 3.6.3.4), encoded by WP_056950995.1.
- Hydrogen sulfide + 2 O2 => 2 H+ + Sulfate in the cytosol. Hydrogen sulfide oxidation, no gene assigned.
- ATP [cytosol] + H2O [cytosol] + Magnesium [periplasm] => ADP [cytosol] + H+ [cytosol] + Magnesium [cytosol] + Phosphate [cytosol]. Magnesium (Mg+2) ABC transporter (ubtake, periplasm) (EC 3.6.3.2), encoded by WP_056950094.1 or WP_056951180.1.
- Mn2+ [cytosol] + H+ [periplasm] => H+ [cytosol] + Mn2+ [periplasm]. Manganese (Mn+2) transport out via proton antiport (periplasm), encoded by WP_056952053.1.
- Nitrous oxide [periplasm] <=> Nitrous oxide [cytosol]. Nitrious oxide transport (diffusion), spontaneous (no gene).
- Sodium [cytosol] + H+ [periplasm] => H+ [cytosol] + Sodium [periplasm]. Sodium transport out via proton antiport (cytoplasm to periplasm), encoded by WP_056951524.1.
- Ammonium [periplasm] <=> Ammonium [cytosol]. Ammonia reversible transport (periplasm), spontaneous (no gene).
- Nitric oxide [periplasm] <=> Nitric oxide [cytosol]. NO transport (diffusion), spontaneous (no gene).
- O2 [periplasm] <=> O2 [cytosol]. O2 transport via diffusion (periplasm), spontaneous (no gene).
- ATP [cytosol] + H2O [cytosol] + Salmochelin-S4-Fe-III [periplasm] => ADP [cytosol] + H+ [cytosol] + Phosphate [cytosol] + Salmochelin-S4-Fe-III [cytosol]. Salmochelin S4 Fe III transport via ABC system periplasm, no gene assigned.
- Reduced riboflavin + 2 Salmochelin-S4-Fe-III => 2 Fe2+ + 2 H+ + Riboflavin + 2 Salmochelin-S4 in the cytosol. Salmochelin S4 Fe III reduction Fe III unloading, no gene assigned.
- H+ [periplasm] + Salmochelin-S4 [periplasm] => H+ [cytosol] + Salmochelin-S4 [extracellular space]. Salmochelin S4 transport secretion periplasm, no gene assigned.
- Cadmium [cytosol] + H+ [periplasm] => H+ [cytosol] + Cadmium [periplasm]. Cadmium (Cd+2) transport out via proton antiport (periplasm), encoded by WP_056952053.1.
- Cadmium [periplasm] => Cadmium [cytosol]. Cadmium (+2) transport in via permease (no H+), no gene assigned.
- ATP [cytosol] + Co2+ [cytosol] + H2O [cytosol] => ADP [cytosol] + H+ [cytosol] + Phosphate [cytosol] + Co2+ [periplasm]. Cobalt (Co+2) ABC transporter (periplasm), encoded by WP_056950106.1.
- ATP [cytosol] + H2O [cytosol] + Co2+ [periplasm] => ADP [cytosol] + Co2+ [cytosol] + H+ [cytosol] + Phosphate [cytosol]. Cobalt II transport via ABC system periplasm I, no gene assigned.
- Co2+ [cytosol] + H+ [periplasm] => H+ [cytosol] + Co2+ [periplasm]. Cobalt (Co+2) transport out via proton antiport (periplasm), encoded by WP_056952053.1.
- Co2+ [periplasm] => Co2+ [cytosol]. Cobalt transport in via permease (no H+), no gene assigned.
- H+ [periplasm] + Potassium [periplasm] => H+ [cytosol] + Potassium [cytosol]. Potassium transport in via proton symport (periplasm), encoded by WP_056952226.1.
- Potassium [cytosol] + H+ [periplasm] => H+ [cytosol] + Potassium [periplasm]. Potassium transport out via proton antiport (periplasm), encoded by WP_056951524.1.
- Nickel [cytosol] + H+ [periplasm] => H+ [cytosol] + Nickel [periplasm]. Nickle (Ni+2) transport out via proton antiport (periplasm), encoded by WP_056952053.1.
- Nickel [periplasm] => Nickel [cytosol]. Nickel (+2) transport in via permease (no H+), no gene assigned.
- ATP [cytosol] + H2O [cytosol] + Zinc [cytosol] => ADP [cytosol] + H+ [cytosol] + Phosphate [cytosol] + Zinc [periplasm]. Zinc (Zn+2) ABC transporter, efflux (periplasm) (EC 3.6.3.5), encoded by WP_056950106.1.
- Zinc [periplasm] => Zinc [cytosol]. Zinc transport in via permease (no H+), no gene assigned.
- Zinc [cytosol] + H+ [periplasm] => H+ [cytosol] + Zinc [periplasm]. Zinc (Zn+2) transport out via proton antiport (periplasm), encoded by WP_056952053.1.

Genes: WP_056952053.1, WP_056951040.1, WP_056950106.1, WP_054722441.1, WP_056950995.1, WP_056952226.1, WP_056951524.1, WP_056950094.1, WP_056951180.1

Subsystem: Inorganic Ion Transport and Metabolism